A KEGG organism pathway
Organism: Symbiobacterium thermophilum (Prokaryotes > Bacteria > Clostridia > Symbiobacterium)
The steps and any description are KEGG's general ones. This genome's genes are matched to them by orthology.

Reaction sequence 1
1) IMP => Xanthosine 5'-phosphate. IMP + NAD+ + H2O <=> Xanthosine 5'-phosphate + NADH + H+ (R01130, EC 1.1.1.205). Catalysed by IMP dehydrogenase: STH2916.
2) Xanthosine 5'-phosphate => GMP. ATP + Xanthosine 5'-phosphate + Ammonia <=> AMP + Diphosphate + GMP (R01230, EC 6.3.5.2). Catalysed by GMP synthase (glutamine-hydrolysing): STH501. Alternatively: ATP + Xanthosine 5'-phosphate + L-Glutamine + H2O <=> AMP + Diphosphate + GMP + L-Glutamate (R01231, EC 6.3.5.2). Catalysed by GMP synthase (glutamine-hydrolysing): STH501.
3) GMP <=> GDP. ATP + GMP <=> ADP + GDP (R00332, EC 2.7.4.8). Catalysed by guanylate kinase: STH1339.
4) GDP <=> GTP. ATP + GDP <=> ADP + GTP (R00330, EC 2.7.4.6). Catalysed by nucleoside-diphosphate kinase: STH1694.

Reaction sequence 2
1) IMP => N6-(1,2-Dicarboxyethyl)-AMP. GTP + IMP + L-Aspartate <=> GDP + Orthophosphate + N6-(1,2-Dicarboxyethyl)-AMP (R01135, EC 6.3.4.4). Catalysed by adenylosuccinate synthase: STH3314.
2) N6-(1,2-Dicarboxyethyl)-AMP => AMP. N6-(1,2-Dicarboxyethyl)-AMP <=> Fumarate + AMP (R01083, EC 4.3.2.2). Catalysed by adenylosuccinate lyase: STH2860.
3) AMP <=> ADP. ATP + AMP <=> 2 ADP (R00127, EC 2.7.4.3). Catalysed by adenylate kinase: STH3054.
4) ADP <=> ATP. ATP + NDP <=> ADP + Nucleoside triphosphate (R00331, EC 2.7.4.6). Catalysed by nucleoside-diphosphate kinase: STH1694.

Reaction sequence 3
1) ADP => dADP. dADP + Thioredoxin disulfide + H2O <=> Thioredoxin + ADP (R02017, EC 1.17.4.1). Catalysed by ribonucleoside-diphosphate reductase alpha chain: STH2760, STH322; ribonucleoside-diphosphate reductase beta chain: STH321.
2) dADP <=> dATP. ATP + dADP <=> ADP + dATP (R01137, EC 2.7.4.6). Catalysed by nucleoside-diphosphate kinase: STH1694.
3) New starting compound: GDP => dGDP. dGDP + Thioredoxin disulfide + H2O <=> GDP + Thioredoxin (R02019, EC 1.17.4.1). Catalysed by ribonucleoside-diphosphate reductase alpha chain: STH2760, STH322; ribonucleoside-diphosphate reductase beta chain: STH321.
4) dGDP <=> dGTP. ATP + dGDP <=> ADP + dGTP (R01857, EC 2.7.4.6). Catalysed by nucleoside-diphosphate kinase: STH1694.
5) New starting compound: CDP => dCDP. dCDP + Thioredoxin disulfide + H2O <=> Thioredoxin + CDP (R02024, EC 1.17.4.1). Catalysed by ribonucleoside-diphosphate reductase alpha chain: STH2760, STH322; ribonucleoside-diphosphate reductase beta chain: STH321.
6) dCDP => dCTP. ATP + dCDP <=> ADP + dCTP (R02326, EC 2.7.4.6). Catalysed by nucleoside-diphosphate kinase: STH1694.
7) New starting compound: UDP => dUDP. dUDP + Thioredoxin disulfide + H2O <=> Thioredoxin + UDP (R02018, EC 1.17.4.1). Catalysed by ribonucleoside-diphosphate reductase alpha chain: STH2760, STH322; ribonucleoside-diphosphate reductase beta chain: STH321.
8) dUDP => dUTP. ATP + dUDP <=> ADP + dUTP (R02331, EC 2.7.4.6). Catalysed by nucleoside-diphosphate kinase: STH1694.

Reaction sequence 4
1) 5-Phospho-alpha-D-ribose 1-diphosphate + L-Glutamine => 5-Phosphoribosylamine. 5-Phosphoribosylamine + Diphosphate + L-Glutamate <=> L-Glutamine + 5-Phospho-alpha-D-ribose 1-diphosphate + H2O (R01072, EC 2.4.2.14). Catalysed by amidophosphoribosyltransferase: STH2854.
2) 5-Phosphoribosylamine => 5'-Phosphoribosylglycinamide. ATP + 5-Phosphoribosylamine + Glycine <=> ADP + Orthophosphate + 5'-Phosphoribosylglycinamide (R04144, EC 6.3.4.13). Catalysed by phosphoribosylamine---glycine ligase: STH2849.
3) 5'-Phosphoribosylglycinamide => 5'-Phosphoribosyl-N-formylglycinamide. 10-Formyltetrahydrofolate + 5'-Phosphoribosylglycinamide <=> Tetrahydrofolate + 5'-Phosphoribosyl-N-formylglycinamide (R04325, EC 2.1.2.2). Catalysed by phosphoribosylglycinamide formyltransferase 1: STH2852.
4) 5'-Phosphoribosyl-N-formylglycinamide => 2-(Formamido)-N1-(5'-phosphoribosyl)acetamidine. ATP + 5'-Phosphoribosyl-N-formylglycinamide + L-Glutamine + H2O <=> ADP + Orthophosphate + 2-(Formamido)-N1-(5'-phosphoribosyl)acetamidine + L-Glutamate (R04463, EC 6.3.5.3). Catalysed by phosphoribosylformylglycinamidine synthase subunit PurQ / glutaminase: STH2856; phosphoribosylformylglycinamidine synthase subunit PurL: STH2855.
5) 2-(Formamido)-N1-(5'-phosphoribosyl)acetamidine => Aminoimidazole ribotide. ATP + 2-(Formamido)-N1-(5'-phosphoribosyl)acetamidine <=> ADP + Orthophosphate + Aminoimidazole ribotide (R04208, EC 6.3.3.1). Catalysed by phosphoribosylformylglycinamidine cyclo-ligase: STH2853.
6) Aminoimidazole ribotide => 5-Carboxyamino-1-(5-phospho-D-ribosyl)imidazole. ATP + Aminoimidazole ribotide + HCO3- <=> ADP + Orthophosphate + 5-Carboxyamino-1-(5-phospho-D-ribosyl)imidazole (R07404, EC 6.3.4.18). Catalysed by 5-(carboxyamino)imidazole ribonucleotide synthase: STH1807.
7) 5-Carboxyamino-1-(5-phospho-D-ribosyl)imidazole <=> 1-(5-Phospho-D-ribosyl)-5-amino-4-imidazolecarboxylate (R07405, EC 5.4.99.18). Catalysed by 5-(carboxyamino)imidazole ribonucleotide mutase: STH1806.
8) 1-(5-Phospho-D-ribosyl)-5-amino-4-imidazolecarboxylate <=> 1-(5'-Phosphoribosyl)-5-amino-4-(N-succinocarboxamide)-imidazole. ATP + 1-(5-Phospho-D-ribosyl)-5-amino-4-imidazolecarboxylate + L-Aspartate <=> ADP + Orthophosphate + 1-(5'-Phosphoribosyl)-5-amino-4-(N-succinocarboxamide)-imidazole (R04591, EC 6.3.2.6). Catalysed by phosphoribosylaminoimidazole-succinocarboxamide synthase: STH2857.
9) 1-(5'-Phosphoribosyl)-5-amino-4-(N-succinocarboxamide)-imidazole <=> 1-(5'-Phosphoribosyl)-5-amino-4-imidazolecarboxamide. 1-(5'-Phosphoribosyl)-5-amino-4-(N-succinocarboxamide)-imidazole <=> Fumarate + 1-(5'-Phosphoribosyl)-5-amino-4-imidazolecarboxamide (R04559, EC 4.3.2.2). Catalysed by adenylosuccinate lyase: STH2860.
10) 1-(5'-Phosphoribosyl)-5-amino-4-imidazolecarboxamide => 1-(5'-Phosphoribosyl)-5-formamido-4-imidazolecarboxamide. 10-Formyltetrahydrofolate + 1-(5'-Phosphoribosyl)-5-amino-4-imidazolecarboxamide <=> Tetrahydrofolate + 1-(5'-Phosphoribosyl)-5-formamido-4-imidazolecarboxamide (R04560, EC 2.1.2.3). Catalysed by phosphoribosylaminoimidazolecarboxamide formyltransferase / IMP cyclohydrolase: STH2850.
11) 1-(5'-Phosphoribosyl)-5-formamido-4-imidazolecarboxamide <=> IMP. IMP + H2O <=> 1-(5'-Phosphoribosyl)-5-formamido-4-imidazolecarboxamide (R01127, EC 3.5.4.10). Catalysed by phosphoribosylaminoimidazolecarboxamide formyltransferase / IMP cyclohydrolase: STH2850.

Reaction sequence 5 (genes listed for only part of it)
1) AMP => IMP. Reaction R00181. No gene is listed for this step.
2) IMP => Inosine. IMP + H2O <=> Inosine + Orthophosphate (R01126, EC 3.1.3.5). Catalysed by 5'-nucleotidase: STH1002, STH1877; 5'/3'-nucleotidase: STH1714.
3) From the substrate of step 1: AMP => Adenosine. AMP + H2O <=> Adenosine + Orthophosphate (R00183, EC 3.1.3.5). Catalysed by 5'-nucleotidase: STH1002, STH1877; 5'/3'-nucleotidase: STH1714.
4) Adenosine => Inosine. Adenosine + H2O <=> Inosine + Ammonia (R01560, EC 3.5.4.4). Catalysed by purine-nucleoside/S-methyl-5'-thioadenosine phosphorylase / adenosine deaminase: STH1225.
5) Inosine <=> Hypoxanthine. Inosine + Orthophosphate <=> Hypoxanthine + alpha-D-Ribose 1-phosphate (R01863, EC 2.4.2.1). Catalysed by purine-nucleoside phosphorylase: STH836; purine-nucleoside/S-methyl-5'-thioadenosine phosphorylase / adenosine deaminase: STH1225.
6) Hypoxanthine => Xanthine. Reaction R01768 or R01769. No gene is listed for this step.
7) Xanthine => Urate. Reaction R02103 or R02107. No gene is listed for this step.

Reaction sequence 6 (genes listed for only part of it)
1) GMP => Guanosine. GMP + H2O <=> Guanosine + Orthophosphate (R01227, EC 3.1.3.5). Catalysed by 5'-nucleotidase: STH1002, STH1877; 5'/3'-nucleotidase: STH1714.
2) Guanosine <=> Guanine. Guanosine + Orthophosphate <=> Guanine + alpha-D-Ribose 1-phosphate (R02147, EC 2.4.2.1). Catalysed by purine-nucleoside phosphorylase: STH836; purine-nucleoside/S-methyl-5'-thioadenosine phosphorylase / adenosine deaminase: STH1225.
3) Guanine => Xanthine. Reaction R01676. No gene is listed for this step.
4) Xanthine => Urate. Reaction R02103 or R02107. No gene is listed for this step.

Further reactions
D-Ribose 5-phosphate => 5-Phospho-alpha-D-ribose 1-diphosphate. ATP + D-Ribose 5-phosphate <=> AMP + 5-Phospho-alpha-D-ribose 1-diphosphate (R01049, EC 2.7.6.1). Catalysed by ribose-phosphate pyrophosphokinase: STH3239.
1-(5'-Phosphoribosyl)-5-amino-4-imidazolecarboxamide <=> 5-Amino-4-imidazolecarboxyamide. 1-(5'-Phosphoribosyl)-5-amino-4-imidazolecarboxamide + Diphosphate <=> 5-Amino-4-imidazolecarboxyamide + 5-Phospho-alpha-D-ribose 1-diphosphate (R04378, EC 2.4.2.7). Catalysed by adenine phosphoribosyltransferase: STH2438.
Hypoxanthine => IMP. IMP + Diphosphate <=> Hypoxanthine + 5-Phospho-alpha-D-ribose 1-diphosphate (R01132, EC 2.4.2.8). Catalysed by hypoxanthine phosphoribosyltransferase: STH500.
Adenine <=> Deoxyadenosine. Deoxyadenosine + Orthophosphate <=> Adenine + 2-Deoxy-D-ribose 1-phosphate (R02557, EC 2.4.2.1). Catalysed by purine-nucleoside phosphorylase: STH836.
dAMP <=> dADP. ATP + dAMP <=> ADP + dADP (R01547, EC 2.7.4.3). Catalysed by adenylate kinase: STH3054.
dAMP <=> Deoxyadenosine. dAMP + H2O <=> Deoxyadenosine + Orthophosphate (R02088, EC 3.1.3.5). Catalysed by 5'-nucleotidase: STH1002, STH1877; 5'/3'-nucleotidase: STH1714.
Deoxyinosine <=> Hypoxanthine. Deoxyinosine + Orthophosphate <=> Hypoxanthine + 2-Deoxy-D-ribose 1-phosphate (R02748, EC 2.4.2.1). Catalysed by purine-nucleoside phosphorylase: STH836.
AMP <=> Adenine. AMP + Diphosphate <=> Adenine + 5-Phospho-alpha-D-ribose 1-diphosphate (R00190, EC 2.4.2.7). Catalysed by adenine phosphoribosyltransferase: STH2438.
Adenosine <=> Adenine. Adenosine + Orthophosphate <=> Adenine + alpha-D-Ribose 1-phosphate (R01561, EC 2.4.2.1). Catalysed by purine-nucleoside phosphorylase: STH836; purine-nucleoside/S-methyl-5'-thioadenosine phosphorylase / adenosine deaminase: STH1225.
Xanthine => Xanthosine 5'-phosphate. Xanthosine 5'-phosphate + Diphosphate <=> Xanthine + 5-Phospho-alpha-D-ribose 1-diphosphate (R02142, EC 2.4.2.8). Catalysed by hypoxanthine phosphoribosyltransferase: STH500.
Xanthosine 5'-phosphate => Xanthosine. Xanthosine 5'-phosphate + H2O <=> Xanthosine + Orthophosphate (R02719, EC 3.1.3.5). Catalysed by 5'-nucleotidase: STH1002, STH1877; 5'/3'-nucleotidase: STH1714.
Xanthosine <=> Xanthine. Xanthosine + Orthophosphate <=> Xanthine + alpha-D-Ribose 1-phosphate (R02297, EC 2.4.2.1). Catalysed by purine-nucleoside phosphorylase: STH836.
Guanine => GMP. GMP + Diphosphate <=> Guanine + 5-Phospho-alpha-D-ribose 1-diphosphate (R01229, EC 2.4.2.8). Catalysed by hypoxanthine phosphoribosyltransferase: STH500.
dGTP => dGMP. dGTP + H2O <=> dGMP + Diphosphate (R01855, EC 3.6.1.-). Catalysed by XTP/dITP diphosphohydrolase: STH344.
dGMP <=> Deoxyguanosine. dGMP + H2O <=> Deoxyguanosine + Orthophosphate (R01968, EC 3.1.3.5). Catalysed by 5'-nucleotidase: STH1002, STH1877; 5'/3'-nucleotidase: STH1714.
dGMP <=> dGDP. ATP + dGMP <=> ADP + dGDP (R02090, EC 2.7.4.8). Catalysed by guanylate kinase: STH1339.
N6-Succino-2-amino-2'-deoxyadenylate => dZMP. N6-Succino-2-amino-2'-deoxyadenylate <=> dZMP + Fumarate (R12851, EC 4.3.2.2). Catalysed by adenylosuccinate lyase: STH2860.
dZMP => dZDP. dZMP + ATP <=> dZDP + ADP (R12852, EC 2.7.4.8). Catalysed by guanylate kinase: STH1339.
dZDP => dZTP. dZDP + ATP <=> dZTP + ADP (R12853, EC 2.7.4.6). Catalysed by nucleoside-diphosphate kinase: STH1694.
Deoxyguanosine <=> Guanine. Deoxyguanosine + Orthophosphate <=> Guanine + 2-Deoxy-D-ribose 1-phosphate (R01969, EC 2.4.2.1). Catalysed by purine-nucleoside phosphorylase: STH836.
GTP => Guanosine 3'-diphosphate 5'-triphosphate. ATP + GTP <=> AMP + Guanosine 3'-diphosphate 5'-triphosphate (R00429, EC 2.7.6.5). Catalysed by GTP diphosphokinase / guanosine-3',5'-bis(diphosphate) 3'-diphosphatase: STH2437; GTP pyrophosphokinase: STH1636.
Guanosine 3',5'-bis(diphosphate) <=> GDP. Guanosine 3',5'-bis(diphosphate) + H2O <=> GDP + Diphosphate (R00336, EC 3.1.7.2). Catalysed by GTP diphosphokinase / guanosine-3',5'-bis(diphosphate) 3'-diphosphatase: STH2437.
IDP <=> ITP. ATP + IDP <=> ADP + ITP (R00722, EC 2.7.4.6). Catalysed by nucleoside-diphosphate kinase: STH1694.
ITP => IMP. ITP + H2O <=> IMP + Diphosphate (R00720, EC 3.6.1.66). Catalysed by XTP/dITP diphosphohydrolase: STH344.
ADP-ribose => D-Ribose 5-phosphate. ADP-ribose + H2O <=> AMP + D-Ribose 5-phosphate (R01054, EC 3.6.1.13, 3.6.1.-). Catalysed by ADP-ribose diphosphatase: STH1825.
alpha-D-Ribose 1-phosphate <=> D-Ribose 5-phosphate (R01057, EC 5.4.2.2, 5.4.2.7). Catalysed by phosphoglucomutase: STH2734; phosphopentomutase: STH1820, STH552; phosphomannomutase / phosphoglucomutase: STH1118.
XTP => Xanthosine 5'-phosphate. XTP + H2O <=> Xanthosine 5'-phosphate + Diphosphate (R02720, EC 3.6.1.66). Catalysed by XTP/dITP diphosphohydrolase: STH344.
dIDP <=> dITP. ATP + dIDP <=> ADP + dITP (R03530, EC 2.7.4.6). Catalysed by nucleoside-diphosphate kinase: STH1694.
dITP => 2'-Deoxyinosine 5'-phosphate. dITP + H2O <=> 2'-Deoxyinosine 5'-phosphate + Diphosphate (R03531, EC 3.6.1.66). Catalysed by XTP/dITP diphosphohydrolase: STH344.
2',3'-Cyclic AMP => 3'-AMP. 2',3'-Cyclic AMP + H2O <=> 3'-AMP (R03537, EC 3.1.4.16). Catalysed by 2',3'-cyclic-nucleotide 2'-phosphodiesterase: STH1777.
3'-AMP => Adenosine. 3'-AMP + H2O <=> Adenosine + Orthophosphate (R01562, EC 3.1.3.6). Catalysed by 5'/3'-nucleotidase: STH1714.
2',3'-Cyclic GMP => Guanosine 3'-phosphate. 2',3'-Cyclic GMP + H2O <=> Guanosine 3'-phosphate (R05135, EC 3.1.4.16). Catalysed by 2',3'-cyclic-nucleotide 2'-phosphodiesterase: STH1777.
Guanosine 3'-phosphate => Guanosine. Guanosine 3'-phosphate + H2O <=> Guanosine + Orthophosphate (R02148, EC 3.1.3.6). Catalysed by 5'/3'-nucleotidase: STH1714.
Sulfate => Adenylyl sulfate. ATP + Sulfate <=> Diphosphate + Adenylyl sulfate (R00529, EC 2.7.7.4). Catalysed by sulfate adenylyltransferase: STH1143.

This pathway is Purine metabolism - Symbiobacterium thermophilum.
KEGG pathway sth00230
Class: Metabolism > Nucleotide metabolism

Modules complete in this genome
Adenine ribonucleotide biosynthesis, IMP => ADP,ATP (M00049)
Guanine ribonucleotide biosynthesis, IMP => GDP,GTP (M00050)
Deoxyribonucleotide biosynthesis, ADP/GDP/CDP/UDP => dATP/dGTP/dCTP/dUTP (M00053)
PRPP biosynthesis, ribose-5P => PRPP (M00005)
